A KEGG organism pathway
Organism: Rhizorhabdus dicambivorans (Prokaryotes > Bacteria > Alphaproteobacteria > Rhizorhabdus)
Genes are placed on KEGG's reference pathway by orthology. The organism may not use every step.

## Reactions
* 3-Oxo-OPC8-CoA => OPC6-CoA. OPC6-CoA + Acetyl-CoA <=> CoA + 3-Oxo-OPC8-CoA (R07891, EC 2.3.1.16). Catalysed by acetyl-CoA acyltransferase: CMV14_07550, CMV14_18865, CMV14_23050.
* 3-Oxo-OPC6-CoA => OPC4-CoA. OPC4-CoA + Acetyl-CoA <=> CoA + 3-Oxo-OPC6-CoA (R07895, EC 2.3.1.16). Catalysed by acetyl-CoA acyltransferase: CMV14_07550, CMV14_18865, CMV14_23050.
* 3-Oxo-OPC4-CoA => (+)-7-Isojasmonic acid CoA. (+)-7-Isojasmonic acid CoA + Acetyl-CoA <=> CoA + 3-Oxo-OPC4-CoA (R07899, EC 2.3.1.16). Catalysed by acetyl-CoA acyltransferase: CMV14_07550, CMV14_18865, CMV14_23050.
* Phosphatidylcholine => (9Z,12Z,15Z)-Octadecatrienoic acid. Phosphatidylcholine + H2O <=> 1-Acyl-sn-glycero-3-phosphocholine + (9Z,12Z,15Z)-Octadecatrienoic acid (R07859, EC 3.1.1.4). Catalysed by phospholipase A1/A2: CMV14_18245.
* Phosphatidylcholine => (9Z,12Z,15Z)-Octadecatrienoic acid. Phosphatidylcholine + H2O <=> 2-Acyl-sn-glycero-3-phosphocholine + (9Z,12Z,15Z)-Octadecatrienoic acid (R07860, EC 3.1.1.32). Catalysed by phospholipase A1/A2: CMV14_18245.

## Compounds on the reference map, across all species
Phosphatidylcholine; (9S,13S,15Z)-12-Oxophyto-10,15-dienoate; (9Z,15Z)-(13S)-12,13-Epoxyoctadeca-9,11,15-trienoic acid; (9S,13S,15Z)-12-Oxo-10,11-dihydrophyto-15-enoate; 13(S)-HPOT; (9Z,12Z,15Z)-Octadecatrienoic acid; (-)-Jasmonic acid; 3-Hexenol; Methyl jasmonate; Stearidonic acid; Traumatic acid; Traumatin; 3-Hexenal; 12-Oxo-9(Z)-dodecenoic acid; 13(S)-HOT; (+)-7-Isojasmonic acid; (+)-7-Isomethyljasmonate; Etherolenic acid; Colnelenic acid; 9(S)-HPOT; 9-Oxononanoic acid; 3,6-Nonadienal; 9,10-EOT; 10-OPDA; 9(S)-HOT; OPC8-CoA; trans-2-Enoyl-OPC8-CoA; 3-Oxo-OPC8-CoA; OPC6-CoA; trans-2-Enoyl-OPC6-CoA; 3-Oxo-OPC6-CoA; OPC4-CoA; trans-2-Enoyl-OPC4-CoA; 3-Oxo-OPC4-CoA; (+)-7-Isojasmonic acid CoA; 2(R)-HPOT; 2(R)-HOT; Heptadecatrienal; Norlinolenic acid; Volicitin; 17-Hydroxylinolenic acid; (3Z)-Hex-3-en-1-yl acetate; 9-Hydroxy-12-oxo-10(E),15(Z)-octadecadienoic acid; 9-Hydroxy-12-oxo-15(Z)-octadecenoic acid

This pathway is alpha-Linolenic acid metabolism - Rhizorhabdus dicambivorans.
KEGG pathway rdi00592
Class: Metabolism > Lipid metabolism
